LPS core biosynthesis in Chryseobacterium soli

Class: Bacterial outer membrane biogenesis. Proteins placed by automatic annotation (unreviewed entries).

Member: lipid IVA 3-deoxy-D-manno-octulosonic acid transferase (EC 2.4.99.12). Genes: IW15_18830 (A0A086A243)
  lipid IVA (E. coli) + CMP-3-deoxy-beta-D-manno-octulosonate = alpha-Kdo-(2->6)-lipid IVA (E. coli) + CMP + H(+) [RHEA:28066]
